Protein homeostasis > ubiquitin-proteasome system > ubiquitin-fold protein conjugation > Cullin-based ubiquitylation complexes > CUL4-DDB1 E3 ubiquitin ligase complexes
Beta vulgaris subsp. vulgaris, MapMan bin assignment (MapMan store resource 534)

Identifier: 19.2.2.8.3
Parent bin: Protein homeostasis > ubiquitin-proteasome system > ubiquitin-fold protein conjugation > Cullin-based ubiquitylation complexes
Child terms with annotated genes: Protein homeostasis > ubiquitin-proteasome system > ubiquitin-fold protein conjugation > Cullin-based ubiquitylation complexes > CUL4-DDB1 E3 ubiquitin ligase complexes > scaffold component CUL4 (1); Protein homeostasis > ubiquitin-proteasome system > ubiquitin-fold protein conjugation > Cullin-based ubiquitylation complexes > CUL4-DDB1 E3 ubiquitin ligase complexes > core adapter component DDB1 (2); Protein homeostasis > ubiquitin-proteasome system > ubiquitin-fold protein conjugation > Cullin-based ubiquitylation complexes > CUL4-DDB1 E3 ubiquitin ligase complexes > COP10-DET1 module (2); Protein homeostasis > ubiquitin-proteasome system > ubiquitin-fold protein conjugation > Cullin-based ubiquitylation complexes > CUL4-DDB1 E3 ubiquitin ligase complexes > substrate adaptor activities (8)

Protein homeostasis > ubiquitin-proteasome system > ubiquitin-fold protein conjugation > Cullin-based ubiquitylation complexes > CUL4-DDB1 E3 ubiquitin ligase complexes > scaffold component CUL4 (1):
- bv_003620_oqga

Protein homeostasis > ubiquitin-proteasome system > ubiquitin-fold protein conjugation > Cullin-based ubiquitylation complexes > CUL4-DDB1 E3 ubiquitin ligase complexes > core adapter component DDB1 (2):
- bv9_226100_xctz
- bv8_187500_zong

Protein homeostasis > ubiquitin-proteasome system > ubiquitin-fold protein conjugation > Cullin-based ubiquitylation complexes > CUL4-DDB1 E3 ubiquitin ligase complexes > COP10-DET1 module (2):
bv1_006850_zkez, bv3_069140_cxzq

Protein homeostasis > ubiquitin-proteasome system > ubiquitin-fold protein conjugation > Cullin-based ubiquitylation complexes > CUL4-DDB1 E3 ubiquitin ligase complexes > substrate adaptor activities (8):
bv1_003520_hmcf, bv1_008160_yrec, bv8_185250_oakx, bv5_099340_kckq, bv7_166120_rwwx, bv4_096680_gppj, bv9_204280_xomu, bv9_213500_mzdm
